DTTP biosynthesis in Streptomyces malaysiense

Class: Pyrimidine metabolism. Proteins placed by automatic annotation (unreviewed entries).

Member: thymidylate synthase (FAD) (EC 2.1.1.148). Genes: thyX (VT52_003670, A0A1J4Q9K3)
  dUMP + (6R)-5,10-methylene-5,6,7,8-tetrahydrofolate + NADPH + H(+) = dTMP + (6S)-5,6,7,8-tetrahydrofolate + NADP(+) [RHEA:29043]
